Threonine biosynthesis in Zymomonas mobilis sub mobilis NCIMB 11163

Genome GCF_000024245.1 (Alphaproteobacteria); 2 of 3 orthologous groups present.

- SrkA, Homoserine kinase (COG2334; EC 2.7.1.39): ZA10_RS08295 (WP_015740310.1, 320 aa), ZA10_RS08480 (WP_252506978.1, 383 aa), ZA10_RS08935 (WP_015740375.1, 384 aa), ZA10_RS09305 (WP_015740415.1, 336 aa)
  L-homoserine + ATP = O-phospho-L-homoserine + ADP + H(+)
- ThrC, Threonine synthase (COG0498; EC 4.2.3.1): ZA10_RS06420 (WP_011241617.1, 465 aa)
  O-phospho-L-homoserine + H2O = L-threonine + phosphate
Not found in this genome: ThrB (COG0083)
